# Phytohormone action > jasmonic acid > conjugation and degradation

Organism: Oryza sativa ssp. japonica
Source: MapMan bin assignment (PLAZA 5.0)

Phytohormone action > jasmonic acid > conjugation and degradation > jasmonoyl-amino acid synthetase (JAR1) (1):
LOC4339756

Phytohormone action > jasmonic acid > conjugation and degradation > jasmonoyl-amino acid carboxylase (4):
LOC4338937, LOC4349792, LOC4351514, LOC9271540

Phytohormone action > jasmonic acid > conjugation and degradation > jasmonoyl-amino acid hydroxylase (2):
LOC4350521, LOC4352145

Identifier: 11.7.3
Parent bin: Phytohormone action > jasmonic acid
Child terms with annotated genes: Phytohormone action > jasmonic acid > conjugation and degradation > jasmonoyl-amino acid synthetase (JAR1) (1); Phytohormone action > jasmonic acid > conjugation and degradation > jasmonoyl-amino acid carboxylase (4); Phytohormone action > jasmonic acid > conjugation and degradation > jasmonoyl-amino acid hydroxylase (2)
